Pentose phosphate pathway in Jiangella alba

Class: Carbohydrate degradation. Proteins placed by automatic annotation (unreviewed entries).

Sub-pathway: D-glyceraldehyde 3-phosphate and beta-D-fructose 6-phosphate from D-ribose 5-phosphate and D-xylulose 5-phosphate (non-oxidative stage)
Step 2 of 3: transaldolase (EC 2.2.1.2). Genes: tal (SAMN04488561_0571, A0A1H5DZB4)
  D-sedoheptulose 7-phosphate + D-glyceraldehyde 3-phosphate = D-erythrose 4-phosphate + beta-D-fructose 6-phosphate [RHEA:17053]

Sub-pathway: D-ribulose 5-phosphate from D-glucose 6-phosphate (oxidative stage)
Step 1 of 3: glucose-6-phosphate dehydrogenase (NADP(+)) (EC 1.1.1.49); glucose-6-phosphate dehydrogenase [NAD(P)(+)] (EC 1.1.1.363). Genes: zwf (SAMN04488561_0569, A0A1H5DZE3), zwf (SAMN04488561_2186, A0A1H5KPQ5)
  D-glucose 6-phosphate + NADP(+) = 6-phospho-D-glucono-1,5-lactone + NADPH + H(+) [RHEA:15841]
Step 2 of 3: 6-phosphogluconolactonase (EC 3.1.1.31). Genes: pgl (SAMN04488561_0567, A0A1H5DZ83)
  6-phospho-D-glucono-1,5-lactone + H2O = 6-phospho-D-gluconate + H(+) [RHEA:12556]
Step 3 of 3: phosphogluconate dehydrogenase (NADP(+)-dependent, decarboxylating) (EC 1.1.1.44). Genes: SAMN04488561_2948 (A0A1H5M7Z5)
  6-phospho-D-gluconate + NADP(+) = D-ribulose 5-phosphate + CO2 + NADPH [RHEA:10116]
